Proline biosynthesis in Bizionia M204

Genome GCF_023205095.1 (Bacteroidota); 3 of 4 orthologous groups present.

- ProB, Glutamate 5-kinase (COG0263; EC 2.7.2.11): GMA17_RS10160 (WP_248400640.1, 258 aa)
  L-glutamate + ATP = L-glutamyl 5-phosphate + ADP
- ProA, Gamma-glutamyl phosphate reductase (COG0014; EC 1.2.1.41): GMA17_RS10165 (WP_248395675.1, 399 aa)
  L-glutamate 5-semialdehyde + phosphate + NADP(+) = L-glutamyl 5-phosphate + NADPH + H(+)
- ProC, Pyrroline-5-carboxylate reductase (COG0345; EC 1.5.1.2): GMA17_RS10155 (WP_248395672.1, 268 aa)
  (1) L-proline + NAD(+) = (S)-1-pyrroline-5-carboxylate + NADH + 2 H(+). (2) L-proline + NADP(+) = (S)-1-pyrroline-5-carboxylate + NADPH + 2 H(+)
Not found in this genome: OCDMu (COG2423)
